GMP biosynthesis in Streptomyces mobaraensis

Class: Purine metabolism. Proteins placed by automatic annotation (unreviewed entries).

Sub-pathway: GMP from XMP (L-Gln route)
Step 1 of 1: GMP synthase (glutamine-hydrolyzing) (EC 6.3.5.2). Genes: guaA (FRZ00_00800, A0A5N5WFU1)
  XMP + L-glutamine + ATP + H2O = GMP + L-glutamate + AMP + diphosphate + 2 H(+) [RHEA:11680]
